Hopanoid biosynthesis in Streptosporangium becharense

Class: Secondary metabolite biosynthesis. Proteins placed by automatic annotation (unreviewed entries).

Other members. Genes: F4562_005875 (A0A7W9IL93)
